# Protein modification > lipidation > glycophosphatidylinositol (GPI) anchor addition

Organism: Lotus japonicus
Source: MapMan bin assignment (PLAZA 5.0)

Protein modification > lipidation > glycophosphatidylinositol (GPI) anchor addition > GPI pre-assembly (19):
- Lj1g0011358
- Lj1g0021626
- Lj2g0001157
- Lj2g0001674
- Lj2g0016890
- Lj3g0001995
- Lj3g0008015
- Lj3g0012221
- Lj3g0019907
- Lj3g0020284
- Lj3g0025421
- Lj3g0027197
- Lj4g0004659
- Lj4g0015635
- Lj4g0016840
- Lj6g0005186
- Lj6g0018730
- Lj6g0028231
- LjContig00141g0028139

Protein modification > lipidation > glycophosphatidylinositol (GPI) anchor addition > GPI transamidase complex (5):
- Lj1g0021333
- Lj4g0025720
- Lj3g0013392
- Lj2g0025454
- Lj6g0025011

Identifier: 18.3.4
Parent bin: Protein modification > lipidation
Child terms with annotated genes: Protein modification > lipidation > glycophosphatidylinositol (GPI) anchor addition > GPI pre-assembly (19); Protein modification > lipidation > glycophosphatidylinositol (GPI) anchor addition > GPI transamidase complex (5)
